superpathway of L-lysine, L-threonine and L-methionine biosynthesis II

Organism: Panicum hallii
Source: PhalliiCyc enzyme list, placed on PMN pathways by enzyme name (computationally predicted pathway/genome database)

Steps:
[L-homoserine biosynthesis]
1. L-aspartate + ATP => L-aspartyl-4-phosphate + ADP (EC 2.7.2.4; ASPARTATEKIN-RXN)
   enzyme: aspartate kinase, encoded by Pahal.5G032800, Pahal.2G102800, Pahal.2G210000, Pahal.9G010300
2. L-aspartyl-4-phosphate + NADPH + H+ <=> L-aspartate 4-semialdehyde + phosphate + NADP+ (EC 1.2.1.11; ASPARTATE-SEMIALDEHYDE-DEHYDROGENASE-RXN)
   enzyme: aspartate-semialdehyde dehydrogenase, encoded by Pahal.9G078700
3. L-aspartate 4-semialdehyde + NAD(P)H + H+ => L-homoserine + NAD(P)+ (EC 1.1.1.3; HOMOSERDEHYDROG-RXN)
   enzyme: homoserine dehydrogenase, encoded by Pahal.8G015500, Pahal.2G210000, Pahal.3G014600
[L-methionine biosynthesis II (plants)]
4. L-homoserine + ATP => H+ + O-phospho-L-homoserine + ADP (EC 2.7.1.39; HOMOSERKIN-RXN)
   enzyme: homoserine kinase, encoded by Pahal.1G461000
5. L-cysteine + O-phospho-L-homoserine => L-cystathionine + phosphate (EC 2.5.1.48; CYSPH-RXN)
   no enzyme is linked to this step in the database
6. L-cystathionine => 2-aminoprop-2-enoate + L-homocysteine (EC 4.4.1.8; RXN-15131)
   no enzyme is linked to this step in the database
7. 2-aminoprop-2-enoate => 2-iminopropanoate (RXN-15124; spontaneous)
8. 2-iminopropanoate + H2O => pyruvate + ammonium (EC 3.5.99.10; RXN-15127; spontaneous)
   enzyme: 2-iminopropanoate deaminase, encoded by Pahal.2G388500
9. 5-methyltetrahydropteroyl tri-L-glutamate + L-homocysteine => tetrahydropteroyl tri-L-glutamate + L-methionine (EC 2.1.1.14; HOMOCYSMET-RXN)
   enzyme: cobalamin-independent homocysteine transmethylase, encoded by Pahal.3G503700, Pahal.9G146700
   follows step 6
[L-lysine biosynthesis VI]
10. pyruvate + L-aspartate 4-semialdehyde => (2S,4S)-4-hydroxy-2,3,4,5-tetrahydrodipicolinate + H2O + H+ (EC 4.3.3.7; DIHYDRODIPICSYN-RXN)
   enzyme: 4-hydroxy-tetrahydrodipicolinate synthase, encoded by Pahal.8G119450, Pahal.7G262000, Pahal.4G057700, Pahal.4G156400
   follows step 2
11. (2S,4S)-4-hydroxy-2,3,4,5-tetrahydrodipicolinate + NAD(P)H + H+ => (S)-2,3,4,5-tetrahydrodipicolinate + NAD(P)+ + H2O (EC 1.17.1.8; RXN-14014)
   enzyme: 4-hydroxy-tetrahydrodipicolinate reductase, encoded by Pahal.9G534100, Pahal.9G631300, Pahal.1G223300
12. (S)-2,3,4,5-tetrahydrodipicolinate + L-glutamate + H2O + H+ <=> L,L-diaminopimelate + 2-oxoglutarate (EC 2.6.1.83; RXN-7737)
   enzyme: L,L-diaminopimelate aminotransferase, encoded by Pahal.9G568700, Pahal.9G497600, Pahal.2G447300
13. L,L-diaminopimelate => meso-diaminopimelate (EC 5.1.1.7; DIAMINOPIMEPIM-RXN)
   enzyme: diaminopimelate epimerase, encoded by Pahal.3G465200
14. meso-diaminopimelate + H+ => L-lysine + CO2 (EC 4.1.1.20; DIAMINOPIMDECARB-RXN)
   enzyme: diaminopimelate decarboxylase, encoded by Pahal.3G484400
[L-threonine biosynthesis]
15. O-phospho-L-homoserine + H2O => phosphate + L-threonine (EC 4.2.3.1; THRESYN-RXN)
   enzyme: threonine synthase, encoded by Pahal.5G196200, Pahal.3G192300
   follows step 4

Genes (25): Pahal.5G032800, Pahal.2G102800, Pahal.2G210000, Pahal.9G010300, Pahal.9G078700, Pahal.8G015500, Pahal.3G014600, Pahal.1G461000, Pahal.2G388500, Pahal.3G503700, Pahal.9G146700, Pahal.8G119450, Pahal.7G262000, Pahal.4G057700, Pahal.4G156400, Pahal.9G534100, Pahal.9G631300, Pahal.1G223300, Pahal.9G568700, Pahal.9G497600, Pahal.2G447300, Pahal.3G465200, Pahal.3G484400, Pahal.5G196200, Pahal.3G192300

Identifier: PWY-724
Pathway class: Amino Acid Biosynthesis
Sub-pathways: L-lysine biosynthesis VI; L-homoserine biosynthesis; L-methionine biosynthesis II (plants); L-threonine biosynthesis
Evidence in the reference record: computational

Summary (from the reference record of this pathway):
Summary from MetaCyc: Unlike the microbial aspartate superpathway where O-succinyl-homoserine is the intermediate for methionine biosynthesis from homoserine whereas O-phospho-homoserine is the intermediate for threonine biosynthesis (see superpathway of L-lysine, L-threonine and L-methionine biosynthesis I), plants utilize O-phospho-homoserine for the synthesis of both methionine and threonine. Thus in the plant aspartate superpathway O-phospho-homoserine is the branching point for methione and threonine biosynthesis, whereas in the microbial super pathway homoserine is the branching point.
